Organism: Polystyrenella longa. Proteins placed by automatic annotation (unreviewed entries).

Sub-pathway: AMP from IMP
Step 1 of 2: adenylosuccinate synthase (EC 6.3.4.4). Genes: purA (Pla110_14360, A0A518CKH7)
  IMP + L-aspartate + GTP = N(6)-(1,2-dicarboxyethyl)-AMP + GDP + phosphate + 2 H(+) [RHEA:15753]
Step 2 of 2: adenylosuccinate lyase (EC 4.3.2.2). Genes: purB (Pla110_04350, A0A518CHN7)
  N(6)-(1,2-dicarboxyethyl)-AMP = fumarate + AMP [RHEA:16853]
  (2S)-2-[5-amino-1-(5-phospho-beta-D-ribosyl)imidazole-4-carboxamido]succinate = 5-amino-1-(5-phospho-beta-D-ribosyl)imidazole-4-carboxamide + fumarate [RHEA:23920]

Pathway: AMP biosynthesis via de novo pathway (purine metabolism) in Polystyrenella longa.
